L-proline degradation into L-glutamate in Rhodosalinus halophilus

Class: Amino-acid degradation. Proteins placed by automatic annotation (unreviewed entries).

Sub-pathway: L-glutamate from L-proline
Step 2 of 2: L-glutamate gamma-semialdehyde dehydrogenase (EC 1.2.1.88); proline dehydrogenase (EC 1.5.5.2). Genes: DRV85_12890 (A0A365U7N7)
  L-glutamate 5-semialdehyde + NAD(+) + H2O = L-glutamate + NADH + 2 H(+) [RHEA:30235]
  L-proline + a quinone = (S)-1-pyrroline-5-carboxylate + a quinol + H(+) [RHEA:23784]
